Organism: Chara braunii
Source: MapMan bin assignment (PLAZA 5.0)

Genes assigned to this bin (11):
CBR_g16128, CBR_g29911, CBR_g49411, CBR_g38658, CBR_g31439, CBR_g39554, CBR_g38652, CBR_g16026, CBR_g41478, CBR_g48913, CBR_g5611

MapMan bin: Vesicle trafficking > post-Golgi trafficking > vesicle tethering > RAB-GTPase activation > RAB-GTPase-activating protein (RAB-GAP)
Identifier: 22.3.4.2.1
Parent bin: Vesicle trafficking > post-Golgi trafficking > vesicle tethering > RAB-GTPase activation
